Cell wall organisation > hemicellulose > xylan > biosynthesis > xylosyltransferase activities > xylosyltransferase (IRX14)
Zostera marina, MapMan bin assignment (PLAZA 5.0)

Identifier: 21.2.2.1.3.3
Parent bin: Cell wall organisation > hemicellulose > xylan > biosynthesis > xylosyltransferase activities

Genes assigned to this bin (1):
- Zosma03g23250
